16bestgem Scytosiphon promiscuus MALE: glycerol degradation to butanol
Organism: Scytosiphon promiscuus
6 reactions and 40 genes.

1. 2-Phospho-D-glycerate hydro-lyase (2PGADEHYDRAT-RXN)
   2-phospho-D-glycerate ⇌ phosphoenolpyruvate + H2O  (cytosol)
   Genes: (S_promiscuus_M_contig14_2866_1) or (S_promiscuus_M_contig4_12123_1) or (S_promiscuus_M_contig13_2275_1) or (S_promiscuus_M_contig30_9597_1)

2. ATP:pyruvate O2-phosphotransferase (PEPDEPHOS-RXN)
   H+ + phosphoenolpyruvate + ADP → pyruvate + ATP  (cytosol)
   Genes: (S_promiscuus_M_contig14_2867_1) or (S_promiscuus_M_contig42_13280_1) or (S_promiscuus_M_contig3_9101_1) or (S_promiscuus_M_contig5_14930_1) or (S_promiscuus_M_contig1_561_1)

3. phosphoglycerate mutase (3PGAREARR-RXN)
   2-phospho-D-glycerate ⇌ 3-phospho-D-glycerate  (cytosol)
   Genes: (S_promiscuus_M_contig9_19031_1) or (S_promiscuus_M_contig3_8798_1) or (S_promiscuus_M_contig3_9419_1 and S_promiscuus_M_contig3_9418_1) or (S_promiscuus_M_contig26_7517_1) or (S_promiscuus_M_contig39_11801_1) or (S_promiscuus_M_contig1_509_1) or (S_promiscuus_M_contig52_15290_1) or (S_promiscuus_M_contig59_15895_1) or (S_promiscuus_M_contig31_9927_1) or (S_promiscuus_M_contig36_11178_1) or (S_promiscuus_M_contig14_2893_1) or (S_promiscuus_M_contig9_19121_1)

4. ATP:3-phospho-D-glycerate 1-phosphotransferase (PHOSGLYPHOS-RXN)
   3-phospho-D-glycerate + ATP ⇌ 3-phospho-D-glyceroyl phosphate + ADP  (cytosol)
   Genes: (S_promiscuus_M_contig2_5305_1) or (S_promiscuus_M_contig4_12654_1) or (S_promiscuus_M_contig19_4571_1) or (S_promiscuus_M_contig36_11152_1) or (S_promiscuus_M_contig19_4481_1) or (S_promiscuus_M_contig34_10779_1) or (S_promiscuus_M_contig22_6421_1) or (S_promiscuus_M_contig23_6772_1) or (S_promiscuus_M_contig19_4571_1 and S_promiscuus_M_contig36_11152_1) or (S_promiscuus_M_contig5_14564_1 and S_promiscuus_M_contig22_6421_1 and S_promiscuus_M_contig5_14565_1)

5. D-Glyceraldehyde-3-phosphate:NAD+ oxidoreductase(phosphorylating) (GAPOXNPHOSPHN-RXN)
   D-glyceraldehyde 3-phosphate + phosphate + NAD+ ⇌ H+ + 3-phospho-D-glyceroyl phosphate + NADH  (cytosol)
   Genes: (S_promiscuus_M_contig22_6542_1) or (S_promiscuus_M_contig22_6363_1) or (S_promiscuus_M_contig5_14657_1) or (S_promiscuus_M_contig18_4263_1) or (S_promiscuus_M_contig62_16767_1) or (S_promiscuus_M_contig32_10142_1) or (S_promiscuus_M_contig65_16864_1) or (S_promiscuus_M_contig22_6542_1 and S_promiscuus_M_contig62_16767_1)

6. D-Glyceraldehyde-3-phosphate ketol-isomerase (TRIOSEPISOMERIZATION-RXN)
   D-glyceraldehyde 3-phosphate ⇌ glycerone phosphate  (cytosol)
   Genes: (S_promiscuus_M_contig22_6542_1) or (S_promiscuus_M_contig65_16864_1) or (S_promiscuus_M_contig31_9842_1) or (S_promiscuus_M_contig22_6421_1)

Genes: S_promiscuus_M_contig14_2866_1, S_promiscuus_M_contig4_12123_1, S_promiscuus_M_contig13_2275_1, S_promiscuus_M_contig30_9597_1, S_promiscuus_M_contig9_19031_1, S_promiscuus_M_contig3_8798_1, S_promiscuus_M_contig3_9419_1, S_promiscuus_M_contig3_9418_1, S_promiscuus_M_contig26_7517_1, S_promiscuus_M_contig39_11801_1, S_promiscuus_M_contig1_509_1, S_promiscuus_M_contig52_15290_1, S_promiscuus_M_contig59_15895_1, S_promiscuus_M_contig31_9927_1, S_promiscuus_M_contig36_11178_1, S_promiscuus_M_contig14_2893_1, S_promiscuus_M_contig9_19121_1, S_promiscuus_M_contig22_6542_1, S_promiscuus_M_contig22_6363_1, S_promiscuus_M_contig5_14657_1, S_promiscuus_M_contig18_4263_1, S_promiscuus_M_contig62_16767_1, S_promiscuus_M_contig32_10142_1, S_promiscuus_M_contig65_16864_1, S_promiscuus_M_contig14_2867_1, S_promiscuus_M_contig42_13280_1, S_promiscuus_M_contig3_9101_1, S_promiscuus_M_contig5_14930_1, S_promiscuus_M_contig1_561_1, S_promiscuus_M_contig2_5305_1, S_promiscuus_M_contig4_12654_1, S_promiscuus_M_contig19_4571_1, S_promiscuus_M_contig36_11152_1, S_promiscuus_M_contig19_4481_1, S_promiscuus_M_contig34_10779_1, S_promiscuus_M_contig22_6421_1, S_promiscuus_M_contig23_6772_1, S_promiscuus_M_contig5_14564_1, S_promiscuus_M_contig5_14565_1, S_promiscuus_M_contig31_9842_1